Gut microbiome atlas model msp_1493: Reactions with no subsystem (part 3 of 3)
Organism: unclassified Bacteroides (metagenomic species pangenome msp_1493)
425 reactions.

- NADH + H+ + trans-octadec-2-enoyl-[acyl-carrier protein] -> NAD + Octadecanoyl-ACP in the cytosol. enoyl-[acyl-carrier-protein] reductase (NADH) (n-C18:0) (EC 1.3.1.9), no gene assigned.
- NADH + H+ + trans-3-cis-11-vacceoyl-[acyl-carrier protein] -> NAD + Octadecenoyl-ACP in the cytosol. enoyl-[acyl-carrier-protein] reductase (NADH) (n-C18:1) (EC 1.3.1.9), no gene assigned.
- H2O + Octadecenoyl-ACP -> H+ + ACP + octadecenoate in the cytosol. fatty-acyl-ACP hydrolase (EC 3.1.2.14), no gene assigned.
- ATP + CoA + H+ + Decanoate -> PPi + AMP + Decanoyl-CoA in the cytosol. fatty-acid-CoA ligase (decanoate transport via vectoral Co-A coupling) (EC 6.2.1.3), no gene assigned.
- ATP + CoA + H+ + Hexanoate -> PPi + AMP + Hexanoyl-CoA in the cytosol. fatty-acid-CoA ligase (hexanoate transport via vectoral Co-A coupling) (EC 6.2.1.3), no gene assigned.
- ATP + CoA + H+ + octanoate -> PPi + AMP + Octanoyl-CoA in the cytosol. fatty-acid-CoA ligase (octanoate transport via vectoral Co-A coupling) (EC 6.2.1.3), no gene assigned.
- H2O + 1-Acyl-sn-glycero-3-phosphoethanolamine dodecanoyl -> H+ + Glycerophosphoethanolamine + ddca in the cytosol. Lysophospholipase L1 (2-acylglycerophosphoethanolamine, n-C12:0) (periplasm) (EC 3.1.1.5), no gene assigned.
- H2O + 1-Acyl-sn-glycero-3-phosphoethanolamine tetradecanoyl -> H+ + Glycerophosphoethanolamine + Myristic acid in the cytosol. Lysophospholipase L1 (2-acylglycerophosphoethanolamine, n-C14:0) (periplasm) (EC 3.1.1.5), no gene assigned.
- H2O + 1-Acyl-sn-glycero-3-phosphoethanolamine tetradec-7-enoyl -> H+ + Glycerophosphoethanolamine + tetradecenoate in the cytosol. Lysophospholipase L1 (2-acylglycerophosphoethanolamine, n-C14:1) (periplasm) (EC 3.1.1.5), no gene assigned.
- H2O + 1-Acyl-sn-glycero-3-phosphoethanolamine hexadecanoyl -> H+ + Palmitate + Glycerophosphoethanolamine in the cytosol. Lysophospholipase L1 (2-acylglycerophosphoethanolamine, n-C16:0) (periplasm) (EC 3.1.1.5), no gene assigned.
- H2O + 1-Acyl-sn-glycero-3-phosphoethanolamine hexadec-9-enoyl -> H+ + Glycerophosphoethanolamine + hexadecenoate in the cytosol. Lysophospholipase L1 (2-acylglycerophosphoethanolamine, n-C16:1) (periplasm) (EC 3.1.1.5), no gene assigned.
- H2O + H+ + L-2-Lysophosphatidylethanolamine -> Glycerophosphoethanolamine + ocdca in the cytosol. Lysophospholipase L1 (2-acylglycerophosphoethanolamine, n-C18:0) (periplasm) (EC 3.1.1.5), no gene assigned.
- H2O + L-2-Lysophosphatidylethanolamine -> H+ + Glycerophosphoethanolamine + octadecenoate in the cytosol. Lysophospholipase L1 (2-acylglycerophosphoethanolamine, n-C18:1) (periplasm) (EC 3.1.1.5), no gene assigned.
- H2O + 1-Acyl-sn-glycero-3-phosphoglycerol dodecanoyl -> H+ + ddca + Glycerophosphoglycerol in the cytosol. Lysophospholipase L1 (2-acylglycerophosphoglycerol, n-C12:0) (periplasm) (EC 3.1.1.5), no gene assigned.
- H2O + 1-Acyl-sn-glycero-3-phosphoglycerol tetradecanoyl -> H+ + Glycerophosphoglycerol + Myristic acid in the cytosol. Lysophospholipase L1 (2-acylglycerophosphoglycerol, n-C14:0) (periplasm) (EC 3.1.1.5), no gene assigned.
- H2O + 1-Acyl-sn-glycero-3-phosphoglycerol tetradec-7-enoyl -> H+ + Glycerophosphoglycerol + tetradecenoate in the cytosol. Lysophospholipase L1 (2-acylglycerophosphoglycerol, n-C14:1) (periplasm) (EC 3.1.1.5), no gene assigned.
- H2O + 1-Acyl-sn-glycero-3-phosphoglycerol hexadecanoyl -> H+ + Palmitate + Glycerophosphoglycerol in the cytosol. Lysophospholipase L1 (2-acylglycerophosphoglycerol, n-C16:0) (periplasm) (EC 3.1.1.5), no gene assigned.
- H2O + 1-Acyl-sn-glycero-3-phosphoglycerol hexadec-9-enoyl -> H+ + Glycerophosphoglycerol + hexadecenoate in the cytosol. Lysophospholipase L1 (2-acylglycerophosphoglycerol, n-C16:1) (periplasm) (EC 3.1.1.5), no gene assigned.
- H2O + 1-Acyl-sn-glycero-3-phosphoglycerol octadecanoyl -> H+ + ocdca + Glycerophosphoglycerol in the cytosol. Lysophospholipase L1 (2-acylglycerophosphoglycerol, n-C18:0) (periplasm) (EC 3.1.1.5), no gene assigned.
- H2O + 1-Acyl-sn-glycero-3-phosphoglycerol octadec-11-enoyl -> H+ + Glycerophosphoglycerol + octadecenoate in the cytosol. Lysophospholipase L1 (2-acylglycerophosphoglycerol, n-C18:1) (periplasm) (EC 3.1.1.5), no gene assigned.
- H2O + 2-dodecanoyl-sn-glycerol 3-phosphate -> H+ + Glycerol-3-phosphate + ddca in the cytosol. Lysophospholipase L2 (2-acylglycerophosphotidate, n-C12:0) (EC 3.1.1.5), no gene assigned.
- H2O + 2-tetradecanoyl-sn-glycerol 3-phosphate -> H+ + Glycerol-3-phosphate + Myristic acid in the cytosol. Lysophospholipase L2 (2-acylglycerophosphotidate, n-C14:0) (EC 3.1.1.5), no gene assigned.
- H2O + 2-tetradec-7-enoyl-sn-glycerol 3-phosphate -> H+ + Glycerol-3-phosphate + tetradecenoate in the cytosol. Lysophospholipase L2 (2-acylglycerophosphotidate, n-C14:1) (EC 3.1.1.5), no gene assigned.
- H2O + 2-hexadecanoyl-sn-glycerol 3-phosphate -> H+ + Glycerol-3-phosphate + Palmitate in the cytosol. Lysophospholipase L2 (2-acylglycerophosphotidate, n-C16:0) (EC 3.1.1.5), no gene assigned.
- H2O + 2-hexadec-9-enoyl-sn-glycerol 3-phosphate -> H+ + Glycerol-3-phosphate + hexadecenoate in the cytosol. Lysophospholipase L2 (2-acylglycerophosphotidate, n-C16:1) (EC 3.1.1.5), no gene assigned.
- H2O + 2-octadecanoyl-sn-glycerol 3-phosphate -> H+ + Glycerol-3-phosphate + ocdca in the cytosol. Lysophospholipase L2 (2-acylglycerophosphotidate, n-C18:0) (EC 3.1.1.5), no gene assigned.
- H2O + 2-octadec-11-enoyl-sn-glycerol 3-phosphate -> H+ + Glycerol-3-phosphate + octadecenoate in the cytosol. Lysophospholipase L2 (2-acylglycerophosphotidate, n-C18:1) (EC 3.1.1.5), no gene assigned.
- H2O + 2-Acyl-sn-glycero-3-phosphoethanolamine dodecanoyl -> H+ + Glycerophosphoethanolamine + ddca in the cytosol. Lysophospholipase L2 (2-acylglycerophosphoethanolamine, n-C12:0) (EC 3.1.1.5), no gene assigned.
- H2O + 2-Acyl-sn-glycero-3-phosphoethanolamine tetradecanoyl -> H+ + Glycerophosphoethanolamine + Myristic acid in the cytosol. Lysophospholipase L2 (2-acylglycerophosphoethanolamine, n-C14:0) (EC 3.1.1.5), no gene assigned.
- H2O + 2-Acyl-sn-glycero-3-phosphoethanolamine tetradec-7-enoyl -> H+ + Glycerophosphoethanolamine + tetradecenoate in the cytosol. Lysophospholipase L2 (2-acylglycerophosphoethanolamine, n-C14:1) (EC 3.1.1.5), no gene assigned.
- H2O + 2-Acyl-sn-glycero-3-phosphoethanolamine (n-C16:0) -> H+ + Palmitate + Glycerophosphoethanolamine in the cytosol. Lysophospholipase L2 (2-acylglycerophosphoethanolamine, n-C16:0) (EC 3.1.1.5), no gene assigned.
- H2O + 2-Acyl-sn-glycero-3-phosphoethanolamine hexadec-9-enoyl -> H+ + Glycerophosphoethanolamine + hexadecenoate in the cytosol. Lysophospholipase L2 (2-acylglycerophosphoethanolamine, n-C16:1) (EC 3.1.1.5), no gene assigned.
- H2O + 2-Acyl-sn-glycero-3-phosphoethanolamine (n-C18:0) -> H+ + Glycerophosphoethanolamine + ocdca in the cytosol. Lysophospholipase L2 (2-acylglycerophosphoethanolamine, n-C18:0) (EC 3.1.1.5), no gene assigned.
- H2O + 2-Acyl-sn-glycero-3-phosphoethanolamine octadec-11-enoyl -> H+ + Glycerophosphoethanolamine + octadecenoate in the cytosol. Lysophospholipase L2 (2-acylglycerophosphoethanolamine, n-C18:1) (EC 3.1.1.5), no gene assigned.
- H2O + 2-Acyl-sn-glycero-3-phosphoglycerol dodecanoyl -> H+ + ddca + Glycerophosphoglycerol in the cytosol. Lysophospholipase L2 (2-acylglycerophosphoglycerol, n-C12:0) (EC 3.1.1.5), no gene assigned.
- H2O + 2-Acyl-sn-glycero-3-phosphoglycerol tetradecanoyl -> H+ + Glycerophosphoglycerol + Myristic acid in the cytosol. Lysophospholipase L2 (2-acylglycerophosphoglycerol, n-C14:0) (EC 3.1.1.5), no gene assigned.
- H2O + 2-Acyl-sn-glycero-3-phosphoglycerol tetradec-7-enoyl -> H+ + Glycerophosphoglycerol + tetradecenoate in the cytosol. Lysophospholipase L2 (2-acylglycerophosphoglycerol, n-C14:1) (EC 3.1.1.5), no gene assigned.
- H2O + 2-Acyl-sn-glycero-3-phosphoglycerol hexadecanoyl -> H+ + Palmitate + Glycerophosphoglycerol in the cytosol. Lysophospholipase L2 (2-acylglycerophosphoglycerol, n-C16:0) (EC 3.1.1.5), no gene assigned.
- H2O + 2-Acyl-sn-glycero-3-phosphoglycerol hexadec-9-enoyl -> H+ + Glycerophosphoglycerol + hexadecenoate in the cytosol. Lysophospholipase L2 (2-acylglycerophosphoglycerol, n-C16:1) (EC 3.1.1.5), no gene assigned.
- H2O + 2-Acyl-sn-glycero-3-phosphoglycerol octadecanoyl -> H+ + ocdca + Glycerophosphoglycerol in the cytosol. Lysophospholipase L2 (2-acylglycerophosphoglycerol, n-C18:0) (EC 3.1.1.5), no gene assigned.
- H2O + 2-Acyl-sn-glycero-3-phosphoglycerol octadec-11-enoyl -> H+ + Glycerophosphoglycerol + octadecenoate in the cytosol. Lysophospholipase L2 (2-acylglycerophosphoglycerol, n-C18:1) (EC 3.1.1.5), no gene assigned.
- ATP + L-Lysine + H+ + tRNA(Lys) -> PPi + AMP + L-Lysine-tRNA (Lys) in the cytosol. Lysyl-tRNA synthetase (EC 6.1.1.6), no gene assigned.
- H2O + two disacharide linked murein units, pentapeptide crosslinked tetrapeptide (A2pm->D-ala) (middle of chain) <-> Ala-Ala + two disacharide linked murein units, tripeptide crosslinked tetrapeptide (A2pm->D-ala) (middle of chain) in the cytosol. murein L,D-carboxypeptidase (murein5px4p) (periplasm) (EC 3.4.17.13), no gene assigned.
- H2O + two linked disacharide pentapeptide murein units (uncrosslinked, middle of chain) <-> Ala-Ala + two linked disacharide pentapeptide and tripeptide murein units (uncrosslinked, middle of chain) in the cytosol. murein L,D-carboxypeptidase (murein5p5p) (periplasm) (EC 3.4.17.13), no gene assigned.
- H2O + two disacharide linked murein units, pentapeptide corsslinked tripeptide (A2pm->A2pm) (middle of chain) <-> Ala-Ala + two disacharide linked murein units, tripeptide crosslinked tripeptide (A2pm->A2pm) (middle of chain) in the cytosol. murein L,D-carboxypeptidase (murein5px3p) (periplasm) (EC 3.4.17.13), no gene assigned.
- H2O + dIMP -> Phosphate + H+ + Deoxyinosine in the cytosol. 5'-nucleotidase (dIMP) (EC 3.1.3.5), no gene assigned.
- H2O + GTP -> H+ + Guanosine + Triphosphate in the cytosol. Nucleoside triphosphate tripolyhydrolase (EC 3.1.5.1), no gene assigned.
- H2O + Phosphatidylglycerophosphate didodecanoyl -> Phosphate + H+ + Phosphatidylglycerol didodecanoyl in the cytosol. phosphatidylglycerol phosphate phosphatase (n-C14:0) (EC 3.1.3.27), no gene assigned.
- H2O + Phosphatidylglycerophosphate ditetradecanoyl -> Phosphate + H+ + Phosphatidylglycerol ditetradecanoyl in the cytosol. phosphatidylglycerol phosphate phosphatase (n-C14:0) (EC 3.1.3.27), no gene assigned.
- H2O + Phosphatidylglycerophosphate ditetradec-7-enoyl -> Phosphate + H+ + Phosphatidylglycerol ditetradec-7-enoyl in the cytosol. phosphatidylglycerol phosphate phosphatase (n-C14:1) (EC 3.1.3.27), no gene assigned.
- H2O + Phosphatidylglycerophosphate dihexadecanoyl -> Phosphate + H+ + Phosphatidylglycerol dihexadecanoyl in the cytosol. phosphatidylglycerol phosphate phosphatase (n-C16:0) (EC 3.1.3.27), no gene assigned.
- H2O + Phosphatidylglycerophosphate dihexadec-9-enoyl -> Phosphate + H+ + Phosphatidylglycerol dihexadec-9-enoyl in the cytosol. phosphatidylglycerol phosphate phosphatase (n-C16:1) (EC 3.1.3.27), no gene assigned.
- H2O + Phosphatidylglycerophosphate dioctadecanoyl -> Phosphate + H+ + Phosphatidylglycerol dioctadecanoyl in the cytosol. phosphatidylglycerol phosphate phosphatase (n-C18:0) (EC 3.1.3.27), no gene assigned.
- H2O + Phosphatidylglycerophosphate dioctadec-11-enoyl -> Phosphate + H+ + Phosphatidylglycerol dioctadec-11-enoyl in the cytosol. phosphatidylglycerol phosphate phosphatase (n-C18:1) (EC 3.1.3.27), no gene assigned.
- ATP + Phosphate + H+ <-> ADP + PPi in the cytosol. polyphosphate kinase (EC 2.7.4.1), no gene assigned.
- H2O + UDP-N-acetyl-D-galactosamine -> UMP + N-Acetyl-D-galactosamine 1-phosphate in the cytosol. UDP-N-acetyl-D-galactosamine pyrophosphohydrolase (periplasm) (EC 3.6.1.45), no gene assigned.
- H2O + N-Acetyl-D-galactosamine 1-phosphate -> Phosphate + H+ + N-Acetyl-D-chondrosamine in the cytosol. N-acetyl-D-galactosamine 1-phosphatase (periplasm) (EC 3.1.3.10), no gene assigned.
- H2O + UDP-N-acetylglucosamine -> UMP + N-Acetyl-D-glucosamine1-phosphate in the cytosol. UDP-N-acetyl-D-glucosamine pyrophosphohydrolase (periplasm) (EC 3.6.1.45), no gene assigned.
- H2O + UDP-galactose -> UMP + D-Galactose 1-phosphate in the cytosol. UDPgalactose pyrophosphohydrolase (EC 3.6.1.45), no gene assigned.
- H2O + UDPglucuronate -> UMP + D-Glucuronate 1-phosphate in the cytosol. UDP-D-glucuronate pyrophosphohydrolase (periplasm) (EC 3.6.1.45), no gene assigned.
- Amylose <-> Glycogen in the cytosol. 1,4-alpha-glucan branching enzyme (EC 2.4.1.18), no gene assigned.
- Phosphate + H+ + Glycogen <-> Glucose-1-phosphate + glycogen(n-1) in the cytosol. cpd00155 phosphorylase (EC 2.4.1.1), no gene assigned.
- Phosphate + H+ + branching glycogen <-> Glucose-1-phosphate + glycogen(n-1)branch in the cytosol. glycogen phosphorylase (EC 2.4.1.1), no gene assigned.
- ADPglucose + glycogen(n-1) <-> ADP + Glycogen in the cytosol. glycogen synthase (ADPGlc) (EC 2.4.1.21), no gene assigned.
- Glycogen <-> branching glycogen in the cytosol. 1,4-alpha-glucan branching enzyme (glycogen -> bglycogen) (EC 2.4.1.18), no gene assigned.
- UDP-glucose + glycogen(n-1) <-> UDP + Glycogen in the cytosol. glycogen synthase (UDPGlc) (EC 2.4.1.11), no gene assigned.
- ATP + CoA + H+ + hexacosanoate -> PPi + AMP + Hexacosanoyl-CoA in the cytosol. fatty-acid--CoA ligase (n-C26:0), peroxisomal (EC 6.2.1.3), no gene assigned.
- ATP + CoA + H+ + tetracosanoate -> PPi + AMP + Lignoceroyl-CoA in the cytosol. fatty-acid--CoA ligase (n-C24:0), peroxisomal (EC 6.2.1.3), no gene assigned.
- H2O + Octadecynoyl-ACP -> H+ + ACP + octadecynoate in the cytosol. fatty-acyl-ACP hydrolase (EC 3.1.2.14), no gene assigned.
- ATP + CoA + H+ + octadecynoate -> PPi + AMP + Octadecynoyl-CoA in the cytosol. fatty-acid--CoA ligase (octadecynoate) (EC 6.2.1.3), no gene assigned.
- NADH + H+ + Ubiquinone-6 -> NAD + Ubiquinol-6 in the cytosol. NADH dehydrogenase, mitochondrial (EC 1.6.99.3), no gene assigned.
- S + Dethiobiotin -> 2 H+ + BIOT in the cytosol. biotin synthase (EC 2.8.1.6), no gene assigned.
- AIR -> Phosphate + Glycolaldehyde + Toxopyrimidine in the cytosol. 4-amino-5-hydroxymethyl-2-methylpyrimidine synthetase, no gene assigned.
- S-Adenosyl-L-methionine + Cytosine -> S-Adenosyl-homocysteine + H+ + 5-Methylcytosine in the cytosol. cytosine 5-methyltransferase (EC 2.1.1.37), no gene assigned.
- 2,3-Dihydroxy-3-methylvalerate -> H2O + (R)-2-Oxo-3-methylpentanoate in the cytosol. dihydroxy-acid dehydratase (2,3-dihydroxy-3-methylpentanoate) (EC 4.2.1.9), no gene assigned.
- Starch <-> Dextrin in the cytosol. alpha-amylase (EC 3.2.1.1), no gene assigned.
- 2 H2O + Arabinan <-> 3 L-Arabinose in the cytosol. alpha-N-arabinofuranosidase (EC 3.2.1.55), no gene assigned.
- H2O + 1,4-beta-D-Xylan <-> Xylose in the cytosol. xylan 1,4-beta-xylosidase (EC 3.2.1.37), no gene assigned.
- ATP + CoA + Fatty acid (Iso-C16:1) -> PPi + AMP + Iso-C16:1 CoA in the cytosol. fatty-acid--CoA ligase (Iso-C16:1) (EC 6.2.1.3), no gene assigned.
- ATP + CoA + Fatty acid (Anteiso-C17:1) -> PPi + AMP + Anteiso-C17:1 CoA in the cytosol. fatty-acid--CoA ligase (anteiso-C17:1) (EC 6.2.1.3), no gene assigned.
- ATP + CoA + Fatty acid (Iso-C17:1) -> PPi + AMP + Iso-C17:1 CoA in the cytosol. fatty-acid--CoA ligase (Iso-C17:1) (EC 6.2.1.3), no gene assigned.
- H2O + CMP + H+ -> NH3 + UMP in the cytosol. dCMP deaminase (CMP) (EC 3.5.4.12), no gene assigned.
- NAD + TTP -> NADP + dTDP in the cytosol. NAD kinase (dTTP) (EC 2.7.1.23), no gene assigned.
- H2O + ATP + Cbl <-> Phosphate + PPi + Calomide in the cytosol. cob(I)alamin adenosyltransferase (EC 2.5.1.17), no gene assigned.
- H2O + Phosphatidylglycerophosphate -> Phosphate + H+ + Phospatidylglycerol (Ecoli) in the cytosol. Phosphatidylglycerol phosphate phosphatase (Ecoli) (EC 3.1.3.27), no gene assigned.
- L-Serine + CDP-diacylglycerol -> CMP + phosphatidylserine (Ecoli) in the cytosol. Phosphatidylserine syntase (Ecoli) (EC 2.7.8.8), no gene assigned.
- 45 CDPglycerol + N-Acetyl-beta-D-mannosaminyl-1,4-N-acetyl-D- glucosaminyldiphosphoundecaprenol -> 45 CMP + Prenol-45n teichoic acid in the cytosol. CDP-glycerol:poly(glycerophosphate) glycerophosphotransferase (EC 2.7.8.12), no gene assigned.
- ATP + 1,2-Diisoheptadecanoyl-sn-glycerol -> ADP + 1,2-diisoheptadecanoyl-sn-glycerol 3-phosphate in the cytosol. isoheptadecanoyl-Diacylglycerol kinase (EC 2.7.1.107), no gene assigned.
- ATP + 1,2-Dianteisoheptadecanoyl-sn-glycerol -> ADP + 1,2-dianteisoheptadecanoyl-sn-glycerol 3-phosphate in the cytosol. anteisoheptadecanoyl-Diacylglycerol kinase (EC 2.7.1.107), no gene assigned.
- ATP + 1,2-Diisotetradecanoyl-sn-glycerol -> ADP + 1,2-diisotetradecanoyl-sn-glycerol 3-phosphate in the cytosol. isotetradecanoyl-Diacylglycerol kinase (EC 2.7.1.107), no gene assigned.
- ATP + 1,2-Diisopentadecanoyl-sn-glycerol -> ADP + 1,2-diisopentadecanoyl-sn-glycerol 3-phosphate in the cytosol. isopentadecanoyl-Diacylglycerol kinase (EC 2.7.1.107), no gene assigned.
- ATP + 1,2-Dianteisopentadecanoyl-sn-glycerol -> ADP + 1,2-dianteisopentadecanoyl-sn-glycerol 3-phosphate in the cytosol. anteisopentadecanoyl-Diacylglycerol kinase (EC 2.7.1.107), no gene assigned.
- ATP + 1,2-Diisohexadecanoyl-sn-glycerol -> ADP + 1,2-diisohexadecanoyl-sn-glycerol 3-phosphate in the cytosol. isohexadecanoyl-Diacylglycerol kinase (EC 2.7.1.107), no gene assigned.
- H2O + Diisoheptadecanoylphosphatidylglycerophosphate -> Phosphate + H+ + Diisoheptadecanoylphosphatidylglycerol in the cytosol. isoheptadecanoyl-Phosphatidylglycerophosphate phosphohydrolase (EC 3.1.3.27), no gene assigned.
- H2O + Dianteisoheptadecanoylphosphatidylglycerophosphate -> Phosphate + H+ + Dianteisoheptadecanoylphosphatidylglycerol in the cytosol. anteisoheptadecanoyl-Phosphatidylglycerophosphate phosphohydrolase (EC 3.1.3.27), no gene assigned.
- H2O + Diisotetradecanoylphosphatidylglycerophosphate -> Phosphate + H+ + Diisotetradecanoylphosphatidylglycerol in the cytosol. isotetradecanoyl-Phosphatidylglycerophosphate phosphohydrolase (EC 3.1.3.27), no gene assigned.
- H2O + Diisopentadecanoylphosphatidylglycerophosphate -> Phosphate + H+ + Diisopentadecanoylphosphatidylglycerol in the cytosol. isopentadecanoyl-Phosphatidylglycerophosphate phosphohydrolase (EC 3.1.3.27), no gene assigned.
- H2O + Dianteisopentadecanoylphosphatidylglycerophosphate -> Phosphate + H+ + Dianteisopentadecanoylphosphatidylglycerol in the cytosol. anteisopentadecanoyl-Phosphatidylglycerophosphate phosphohydrolase (EC 3.1.3.27), no gene assigned.
- H2O + Diisohexadecanoylphosphatidylglycerophosphate -> Phosphate + H+ + Diisohexadecanoylphosphatidylglycerol in the cytosol. isohexadecanoyl-Phosphatidylglycerophosphate phosphohydrolase (EC 3.1.3.27), no gene assigned.
- 24 CDPglycerol + Diglucosyl-1,2 dipalmitoylglycerol -> 24 CMP + Palmitoyllipoteichoic acid (n=24), linked, unsubstituted in the cytosol. palmitoyl-lipoteichoic acid synthesis (n=24), linked, unsubstituted (EC 2.7.8.12), no gene assigned.
- 24 CDPglycerol + Diglucosyl-1,2 dimyristoylglycerol -> 24 CMP + Myristoyllipoteichoic acid (n=24), linked, unsubstituted in the cytosol. myristoyl-lipoteichoic acid synthesis (n=24), linked, unsubstituted (EC 2.7.8.12), no gene assigned.
- 24 CDPglycerol + Diglucosyl-1,2 distearoylglycerol -> 24 CMP + Stearoyllipoteichoic acid (n=24), linked, unsubstituted in the cytosol. stearoyl-lipoteichoic acid synthesis (n=24), linked, unsubstituted (EC 2.7.8.12), no gene assigned.
- 24 CDPglycerol + Diglucosyl-1,2 diisoheptadecanoylglycerol -> 24 CMP + Isoheptadecanoyllipoteichoic acid (n=24), linked, unsubstituted in the cytosol. isoheptadecanoyl-lipoteichoic acid synthesis (n=24), linked, unsubstituted (EC 2.7.8.12), no gene assigned.
- 24 CDPglycerol + Diglucosyl-1,2 dianteisoheptadecanoylglycerol -> 24 CMP + Anteisoheptadecanoyllipoteichoic acid (n=24), linked, unsubstituted in the cytosol. anteisoheptadecanoyl-lipoteichoic acid synthesis (n=24), linked, unsubstituted (EC 2.7.8.12), no gene assigned.
- 24 CDPglycerol + Diglucosyl-1,2 diisotetradecanoylglycerol -> 24 CMP + Isotetradecanoyllipoteichoic acid (n=24), linked, unsubstituted in the cytosol. isotetradecanoyl-lipoteichoic acid synthesis (n=24), linked, unsubstituted (EC 2.7.8.12), no gene assigned.
- 24 CDPglycerol + Diglucosyl-1,2 diisopentadecanoylglycerol -> 24 CMP + Isopentadecanoyllipoteichoic acid (n=24), linked, unsubstituted in the cytosol. isopentadecanoyl-lipoteichoic acid synthesis (n=24), linked, unsubstituted (EC 2.7.8.12), no gene assigned.
- 24 CDPglycerol + Diglucosyl-1,2 dianteisopentadecanoylglycerol -> 24 CMP + Anteisopentadecanoyllipoteichoic acid (n=24), linked, unsubstituted in the cytosol. anteisopentadecanoyl-lipoteichoic acid synthesis (n=24), linked, unsubstituted (EC 2.7.8.12), no gene assigned.
- 24 CDPglycerol + Diglucosyl-1,2 diisohexadecanoylglycerol -> 24 CMP + Isohexadecanoyllipoteichoic acid (n=24), linked, unsubstituted in the cytosol. isohexadecanoyl-lipoteichoic acid synthesis (n=24), linked, unsubstituted (EC 2.7.8.12), no gene assigned.
- ATP + CoA + H+ + fa1 -> PPi + AMP + Iso-C14:0 CoA in the cytosol. fatty-acid--CoA ligase (Iso-C14:0) (EC 6.2.1.3), no gene assigned.
- ATP + CoA + H+ + fa4 -> PPi + AMP + Anteiso-C15:0 CoA in the cytosol. fatty-acid--CoA ligase (anteiso-C15:0) (EC 6.2.1.3), no gene assigned.
- ATP + CoA + H+ + fa3 -> PPi + AMP + Iso-C15:0 CoA in the cytosol. fatty-acid--CoA ligase (Iso-C15:0) (EC 6.2.1.3), no gene assigned.
- ATP + CoA + H+ + fa6 -> PPi + AMP + Iso-C16:0 CoA in the cytosol. fatty-acid--CoA ligase (Iso-C16:0) (EC 6.2.1.3), no gene assigned.
- ATP + CoA + H+ + fa12 -> PPi + AMP + Anteiso-C17:0 CoA in the cytosol. fatty-acid--CoA ligase (anteiso-C17:0) (EC 6.2.1.3), no gene assigned.
- ATP + CoA + H+ + fa11 -> PPi + AMP + Iso-C17:0 CoA in the cytosol. fatty-acid--CoA ligase (Iso-C17:0) (EC 6.2.1.3), no gene assigned.
- S-Adenosyl-L-methionine + tRNA guanine -> S-Adenosyl-homocysteine + H+ + tRNA containing N1-methylguanine in the cytosol. S-Adenosyl-L-methionine:tRNA (guanine-N1-)-methyltransferase (EC 2.1.1.31), no gene assigned.
- S-Adenosyl-L-methionine + tRNA guanine -> S-Adenosyl-homocysteine + tRNA containing N7-methylguanine in the cytosol. S-Adenosyl-L-methionine:tRNA (guanine-N7-)-methyltransferase (EC 2.1.1.33), no gene assigned.
- S-Adenosyl-L-methionine + tRNA guanine -> S-Adenosyl-homocysteine + H+ + tRNA containing 2'-O-methylguanosine in the cytosol. S-Adenosyl-L-methionine:tRNA (guanosine-2'-O-)-methyltransferase (EC 2.1.1.34), no gene assigned.
- H2O + Penicillin G -> H+ + Benzylpenicilloic acid in the cytosol. rxn11599 (EC 3.5.2.6), no gene assigned.
- NAD + 4-(Phosphonooxy)-threonine <-> NADH + CO2 + 3-Amino-2-oxopropyl phosphate in the cytosol. 4-(phosphonooxy)threonine:NAD oxidoreductase (EC 1.1.1.262), no gene assigned.
- Fe2+ + Protoporphyrin <-> Heme + 2 H+ in the cytosol. ferrochelatase, no gene assigned.
- PPi + AICAR <-> PRPP + C04051 in the cytosol. adenine phosphoribosyltransferase (EC 2.4.2.7), no gene assigned.
- H2O + Gly-Cys -> Glycine + L-Cysteine in the cytosol. Gly-Cys aminopeptidase (EC 3.4.11.2), no gene assigned.
- H2O + Gly-Leu -> Glycine + L-Leucine in the cytosol. Gly-Leu aminopeptidase (EC 3.4.11.2), no gene assigned.
- H2O + Gly-Phe -> Glycine + L-Phenylalanine in the cytosol. Gly-Phe aminopeptidase (EC 3.4.11.2), no gene assigned.
- H2O + Gly-Tyr -> Glycine + L-Tyrosine in the cytosol. Gly-Try aminopeptidase (EC 3.4.11.2), no gene assigned.
- H2O + Crotonyl-CoA <-> 3-Hydroxybutyryl-CoA in the cytosol. 3-Hydroxybutyryl-CoA-hydratase, no gene assigned.
- NAD + 3-Hydroxybutyryl-CoA <-> NADH + H+ + Acetoacetyl-CoA in the cytosol. 3-Hydroxybutyryl-CoA-reductase, no gene assigned.
- NADP + H+ + ferrodoxin (reduced form 4:2) <-> NADPH + ferrodoxin (oxidized form 4:2) in the cytosol. ferredoxin-NADP reductase (EC 1.18.1.2), no gene assigned.
- NADH + H+ + methylmenaquinone 7 -> NAD + methymenaquinol 7 in the cytosol. NADH dehydrogenase (methylmenaquinone7 & no proton) (EC 1.6.99.3), no gene assigned.
- 2 Undecaprenyl-diphospho-N-acetylmuramoyl--N-acetylglucosamine-L-ala-D-glu-meso-2-6-diaminopimeloyl-D-ala-D-ala -> 2 H+ + 2 Bactoprenyl diphosphate + two linked disacharide pentapeptide murein units (uncrosslinked, middle of chain) in the cytosol. Peptidoglycan subunit synthesis, no gene assigned.
- ATP + N-Acetyl-D-hexosamine <-> ADP + N-Acetyl-alpha-D-hexosamine 1-phosphate in the cytosol. ATP:N-acetyl-D-hexosamine 1-phosphotransferase (EC 2.7.1.162), no gene assigned.
- ATP + tRNA uridine + C15812 <-> PPi + AMP + C15811 + tRNA containing s2U in the cytosol. [enzyme]-S-sulfanylcysteine:tRNA-uridine sulfurtransferase(ATP-hydrolysing) (EC 2.8.1.4), no gene assigned.
- 4 NADPH + 2 H+ + Selenite -> 3 H2O + 4 NADP + Selenide in the cytosol. Hydrogen selenide:NADP+ oxidoreductase (EC 1.8.1.2), no gene assigned.
- AMP + Cytochrome c3+ + Selenite -> 2 H+ + Cytochrome c2+ + Adenylylselenate in the cytosol. AMP,sulfite:(acceptor) oxidoreductase (EC 1.8.99.2), no gene assigned.
- 2 Cytochrome c2+ + Adenylylselenate -> AMP + 2 Cytochrome c3+ + Selenite in the cytosol. AMP,sulfite:(acceptor) oxidoreductase (EC 1.8.99.2), no gene assigned.
- 3 NADP + 9 H+ + Selenite -> 3 H2O + 3 NADPH + Selenide in the cytosol. Hydrogen selenide:NADP+ oxidoreductase (EC 1.8.1.2), no gene assigned.
- ATP + Adenylylselenate <-> ADP + H+ + 3'-Phosphoadenylylselenate in the cytosol. ATP:adenylylsulfate 3'-phosphotransferase (EC 2.7.1.25), no gene assigned.
- ATP + Protein tyrosine -> ADP + Protein tyrosine phosphate in the cytosol. ATP:[protein]-L-tyrosine O-phosphotransferase (receptor-type) (EC 2.7.10.1, 2.7.10.2, 2.7.12.1, 2.7.12.2), no gene assigned.
- H2O + Protein tyrosine phosphate -> Phosphate + H+ + Protein tyrosine in the cytosol. Protein-tyrosine-phosphate phosphohydrolase (EC 3.1.3.48), no gene assigned.
- Dolichyl phosphate + O-D-Mannosylprotein -> H+ + Protein + Dolichyl phosphate D-mannose in the cytosol. Dolichyl-phosphate-D-mannose:protein O-D-mannosyltransferase (EC 2.4.1.109), no gene assigned.
- Protein serine + Dolichyl phosphate D-mannose <-> Dolichyl phosphate + O-D-Mannosylprotein in the cytosol. Dolichyl-phosphate-D-mannose:protein O-D-mannosyltransferase (EC 2.4.1.109), no gene assigned.